L-valine degradation in Setophaga kirtlandii

Class: Amino-acid degradation. Proteins placed by automatic annotation (unreviewed entries).

Member: 3-hydroxyisobutyryl-CoA hydrolase (EC 3.1.2.4). Genes: Hibch (SETKIR_R12510, A0A7L0QMG5)
  3-hydroxy-2-methylpropanoyl-CoA + H2O = 3-hydroxy-2-methylpropanoate + CoA + H(+) [RHEA:20888]
